MapMan bin: Cytoskeleton organisation > endoplasmic reticulum-cytoskeleton-plasma membrane interface > contact site protein (VAP27)
Species: Miscanthus sinensis
Database: MapMan bin assignment (PLAZA 5.0)
Identifier: 20.7.1
Parent bin: Cytoskeleton organisation > endoplasmic reticulum-cytoskeleton-plasma membrane interface

Genes assigned to this bin (35):
- Misin18G168300
- Misin06G408900
- Misin04G400600
- Misin09G096300
- MisinT494100
- Misin12G181900
- Misin08G229200
- MisinT075200
- Misin14G090300
- Misin12G178400
- Misin07G432900
- Misin11G154400
- Misin12G159500
- Misin02G173900
- MisinT421000
- MisinT257000
- Misin13G027200
- Misin07G429300
- Misin10G077900
- Misin03G000100
- Misin09G078700
- Misin05G399100
- Misin07G425500
- Misin08G226500
- Misin15G065300
- Misin17G121200
- Misin07G170800
- Misin09G077800
- Misin09G077100
- Misin09G172000
- Misin01G183000
- Misin09G082100
- Misin13G028600
- Misin08G219700
- Misin07G167900
